A KEGG organism pathway
Organism: Empedobacter haloabium (Prokaryotes > Bacteria > Betaproteobacteria > unclassified Telluria group)
Genes are placed on KEGG's reference pathway by orthology. The organism may not use every step.

[Reactions]
  Succinate semialdehyde => Succinate. Succinate semialdehyde + NAD+ + H2O <=> Succinate + NADH + H+ (R00713, EC 1.2.1.16). Catalysed by succinate-semialdehyde dehydrogenase / glutarate-semialdehyde dehydrogenase: gabD (E7V67_027560).
  Succinate semialdehyde => Succinate. Succinate semialdehyde + NADP+ + H2O <=> Succinate + NADPH + H+ (R00714, EC 1.2.1.16, 1.2.1.79). Catalysed by succinate-semialdehyde dehydrogenase / glutarate-semialdehyde dehydrogenase: gabD.
  L-Glutamate <=> Ammonia + 2-Oxoglutarate. L-Glutamate + NAD+ + H2O <=> 2-Oxoglutarate + Ammonia + NADH + H+ (R00243, EC 1.4.1.2, 1.4.1.3). Catalysed by glutamate dehydrogenase (NAD(P)+): E7V67_009015; glutamate dehydrogenase: E7V67_000415.
  L-Glutamate <=> Ammonia + 2-Oxoglutarate. L-Glutamate + NADP+ + H2O <=> 2-Oxoglutarate + Ammonia + NADPH + H+ (R00248, EC 1.4.1.13, 1.4.1.3). Catalysed by glutamate dehydrogenase (NAD(P)+): E7V67_009015; glutamate synthase (NADPH) large chain: E7V67_026375; glutamate synthase (NADPH) small chain: E7V67_026370.
  L-Glutamine + 2-Oxoglutarate => L-Glutamate. 2 L-Glutamate + NADP+ <=> L-Glutamine + 2-Oxoglutarate + NADPH + H+ (R00114, EC 1.4.1.13). Catalysed by glutamate synthase (NADPH) large chain: E7V67_026375; glutamate synthase (NADPH) small chain: E7V67_026370.
  L-Glutamate => L-Glutamine. ATP + L-Glutamate + Ammonia <=> ADP + Orthophosphate + L-Glutamine (R00253, EC 6.3.1.2). Catalysed by glutamine synthetase: E7V67_001340.
  L-Glutamine => Ammonia + L-Glutamate. L-Glutamine + H2O <=> L-Glutamate + Ammonia (R00256, EC 6.3.5.5). Catalysed by carbamoyl-phosphate synthase large subunit: carB (E7V67_009270); carbamoyl-phosphate synthase small subunit: carA (E7V67_009265).
  L-Glutamine => Carbamoyl phosphate. 2 ATP + L-Glutamine + HCO3- + H2O <=> 2 ADP + Orthophosphate + L-Glutamate + Carbamoyl phosphate (R00575, EC 6.3.5.5). Catalysed by carbamoyl-phosphate synthase large subunit: carB; carbamoyl-phosphate synthase small subunit: carA.
  L-Glutamine => D-Glucosamine 6-phosphate. L-Glutamine + D-Fructose 6-phosphate <=> L-Glutamate + D-Glucosamine 6-phosphate (R00768, EC 2.6.1.16). Catalysed by glutamine---fructose-6-phosphate transaminase (isomerizing): E7V67_005985, glmS (E7V67_027205).
  L-Glutamine => 5-Phosphoribosylamine. 5-Phosphoribosylamine + Diphosphate + L-Glutamate <=> L-Glutamine + 5-Phospho-alpha-D-ribose 1-diphosphate + H2O (R01072, EC 2.4.2.14). Catalysed by amidophosphoribosyltransferase: purF (E7V67_019570).
  (S)-1-Pyrroline-5-carboxylate <=> L-Glutamate. (S)-1-Pyrroline-5-carboxylate + NAD+ + 2 H2O <=> L-Glutamate + NADH + H+ (R00707, EC 1.2.1.88). Catalysed by RHH-type transcriptional regulator, proline utilization regulon repressor / proline dehydrogenase / delta 1-pyrroline-5-carboxylate dehydrogenase: putA (E7V67_027270).
  (S)-1-Pyrroline-5-carboxylate <=> L-Glutamate. (S)-1-Pyrroline-5-carboxylate + NADP+ + 2 H2O <=> L-Glutamate + NADPH + H+ (R00708, EC 1.2.1.88). Catalysed by RHH-type transcriptional regulator, proline utilization regulon repressor / proline dehydrogenase / delta 1-pyrroline-5-carboxylate dehydrogenase: putA.
  L-Alanine <=> Pyruvate. L-Alanine + 2-Oxoglutarate <=> Pyruvate + L-Glutamate (R00258, EC 2.6.1.2). Catalysed by alanine-synthesizing transaminase: E7V67_019405.
  Pyruvate => L-Alanine. L-Alanine + NAD+ + H2O <=> Pyruvate + Ammonia + NADH + H+ (R00396, EC 1.4.1.1). Catalysed by alanine dehydrogenase: ald (E7V67_004685).
  L-Aspartate => Oxaloacetate. L-Aspartate + H2O + Oxygen <=> Oxaloacetate + Ammonia + Hydrogen peroxide (R00357, EC 1.4.3.16). Catalysed by L-aspartate oxidase: nadB (E7V67_013550).
  L-Asparagine => L-Aspartate. L-Asparagine + H2O <=> L-Aspartate + Ammonia (R00485, EC 3.5.1.1). Catalysed by L-asparaginase: E7V67_025990; L-asparaginase / beta-aspartyl-peptidase: E7V67_013855.
  L-Aspartate <=> L-Asparagine. ATP + L-Aspartate + L-Glutamine + H2O <=> AMP + Diphosphate + L-Asparagine + L-Glutamate (R00578, EC 6.3.5.4). Catalysed by asparagine synthase (glutamine-hydrolysing): E7V67_028085, E7V67_028210.
  L-Aspartate => N6-(1,2-Dicarboxyethyl)-AMP. GTP + IMP + L-Aspartate <=> GDP + Orthophosphate + N6-(1,2-Dicarboxyethyl)-AMP (R01135, EC 6.3.4.4). Catalysed by adenylosuccinate synthase: E7V67_018875.
  N6-(1,2-Dicarboxyethyl)-AMP => Fumarate. N6-(1,2-Dicarboxyethyl)-AMP <=> Fumarate + AMP (R01083, EC 4.3.2.2). Catalysed by adenylosuccinate lyase: purB (E7V67_000590), E7V67_009655.
  L-Aspartate => N-Carbamoyl-L-aspartate. Carbamoyl phosphate + L-Aspartate <=> Orthophosphate + N-Carbamoyl-L-aspartate (R01397, EC 2.1.3.2). Catalysed by aspartate carbamoyltransferase catalytic subunit: E7V67_002835.
  L-Aspartate => N-(L-Arginino)succinate. ATP + L-Citrulline + L-Aspartate <=> AMP + Diphosphate + N-(L-Arginino)succinate (R01954, EC 6.3.4.5). Catalysed by argininosuccinate synthase: E7V67_007365.
  N-(L-Arginino)succinate => Fumarate. N-(L-Arginino)succinate <=> Fumarate + L-Arginine (R01086, EC 4.3.2.1). Catalysed by argininosuccinate lyase: argH (E7V67_002430).

[Compounds on the reference map, across all species]
Ammonia; Pyruvate; L-Glutamate; 2-Oxoglutarate; Oxaloacetate; L-Alanine; Succinate; L-Aspartate; L-Glutamine; Fumarate; L-Asparagine; Citrate; Carbamoyl phosphate; Succinate semialdehyde; 4-Aminobutanoate; D-Glucosamine 6-phosphate; D-Aspartate; N-Carbamoyl-L-aspartate; 2-Oxoglutaramate; N-Acetyl-L-aspartate; 2-Oxosuccinamate; 5-Phosphoribosylamine; N-(L-Arginino)succinate; N6-(1,2-Dicarboxyethyl)-AMP; (S)-1-Pyrroline-5-carboxylate; N-Acetylaspartylglutamate; beta-Citryl-L-glutamate; N-Acetylaspartylglutamylglutamate

The pathway described above: Alanine, aspartate and glutamate metabolism - Empedobacter haloabium
KEGG pathway ehb00250
Class: Metabolism > Amino acid metabolism

[Related pathways]
  Glycolysis / Gluconeogenesis; Citrate cycle (TCA cycle); Arginine biosynthesis; Purine metabolism; Pyrimidine metabolism; Glycine, serine and threonine metabolism; Monobactam biosynthesis; Lysine biosynthesis; Arginine and proline metabolism; Histidine metabolism; beta-Alanine metabolism; Cyanoamino acid metabolism; D-Amino acid metabolism; Glutathione metabolism; Amino sugar and nucleotide sugar metabolism; Pyruvate metabolism; Glyoxylate and dicarboxylate metabolism; Butanoate metabolism; C5-Branched dibasic acid metabolism; Nicotinate and nicotinamide metabolism; Pantothenate and CoA biosynthesis; Porphyrin metabolism; Nitrogen metabolism
